# Nucleocytoplasmic transport - Aquarana catesbeiana (American bullfrog)
KEGG pathway acat03013
Organism: Aquarana catesbeiana (American bullfrog) (Eukaryotes > Animals > Amphibians > Anura)
Derived from the reference map by orthology, which does not show that the pathway is active here.
Class: Genetic Information Processing > Translation

## Genes
- 141128178: elongation factor 1-alpha, oocyte form isoform X1 [K03231]
- NMD3 (141139726): 60S ribosomal export protein NMD3 [K07562]
- RAN (141140793): GTP-binding nuclear protein Ran [K07936]
- TPR (141103915): nucleoprotein TPR [K09291]
- UBE2I (141148915): SUMO-conjugating enzyme UBC9 [K10577]
- SUMO2 (141113213): small ubiquitin-related modifier [K12160]
- SUMO1 (141146754): small ubiquitin-related modifier [K12160]
- SUMO3 (141146833): small ubiquitin-related modifier [K12160]
- 141127921: E3 SUMO-protein ligase RanBP2 [K12172; EC 2.3.2.-]
- DDX39B (141107605): ATP-dependent RNA helicase UAP56/SUB2 [K12812; EC 5.6.2.7]
- RBM8A (141116831): RNA-binding protein 8A [K12876]
- MAGOH (141103664): protein mago nashi [K12877]
- THOC1 (141145098): THO complex subunit 1 [K12878]
- THOC2 (141108140): THO complex subunit 2 [K12879]
- THOC3 (141132285): THO complex subunit 3 [K12880]
- ALYREF (141113548): THO complex subunit 4 [K12881]
- NCBP1 (141102115): nuclear cap-binding protein subunit 1 [K12882]
- 141134582: nuclear cap-binding protein subunit 2 [K12883]
- NCBP2 (141139815): nuclear cap-binding protein subunit 2 [K12883]
- EIF4A3 (141140640): ATP-dependent RNA helicase [K13025; EC 5.6.2.7]
- PNN (141117213): pinin [K13114]
- SNUPN (141131590): snurportin-1 [K13151]
- SRRM1 (141128268): serine/arginine repetitive matrix protein 1 [K13171]
- THOC5 (141144717): THO complex subunit 5 [K13174]
- THOC6 (141148132): THO complex subunit 6 [K13175]
- THOC7 (141103033): THO complex subunit 7 [K13176]
- SEC13 (141102762): protein transport protein SEC13 [K14004]
- NXF1 (141112463): nuclear RNA export factor [K14284]
- NXT2 (141108117): NTF2-related export protein 1/2 [K14285]
- XPOT (141132100): exportin-T [K14288]
- 141141031: exportin-5-like [K14289]
- XPO1 (141140675): exportin-1 [K14290]
- PHAX (141139045): phosphorylated adapter RNA export protein [K14291]
- KPNB1 (141114425): importin subunit beta-1 [K14293]
- PYM1 (141127457): partner of Y14 and mago [K14294]
- NUP50 (141132926): nuclear pore complex protein Nup50 [K14295]
- NUP153 (141144959): nuclear pore complex protein Nup153 [K14296]
- NUP98 (141126625): nuclear pore complex protein Nup98-Nup96 [K14297]
- NUP133 (141140432): nuclear pore complex protein Nup133 [K14300]
- NUP107 (141132078): nuclear pore complex protein Nup107 [K14301]
- NUP37 (141132200): nuclear pore complex protein Nup37 [K14302]
- NUP160 (141112042): nuclear pore complex protein Nup160 [K14303]
- NUP85 (141113200): nuclear pore complex protein Nup85 [K14304]
- NUP43 (141140364): nuclear pore complex protein Nup43 [K14305]
- NUP58 (141127185): nucleoporin p58/p45 [K14307]
- NUP54 (141108990): nuclear pore complex protein Nup54 [K14308]
- NUP93 (141112584): nuclear pore complex protein Nup93 [K14309]
- NUP205 (141134002): nuclear pore complex protein Nup205 [K14310]
- NUP188 (141108476): nuclear pore complex protein Nup188 [K14311]
- NUP155 (141132698): nuclear pore complex protein Nup155 [K14312]
- NUP35 (141146926): nuclear pore complex protein Nup53 [K14313]
- NUP210 (141103134): nuclear pore complex protein Nup210 [K14314]
- NDC1 (141103667): nucleoporin NDC1 [K14315]
- POM121 (141128935): nuclear pore complex protein Nup121 [K14316]
- NUP214 (141144535): nuclear pore complex protein Nup214 [K14317]
- NUP88 (141128003): nuclear pore complex protein Nup88 [K14318]
- RANGAP1 (141103247): Ran GTPase-activating protein 1 [K14319]
- AAAS (141127291): aladin [K14320]
- NUP42 (141144417): nucleoporin-like protein 2 [K14321]
- CASC3 (141114364): protein CASC3 [K14323]
- SAP18 (141127202): histone deacetylase complex subunit SAP18 [K14324]
- RNPS1 (141148852): RNA-binding protein with serine-rich domain 1 [K14325]
- UPF1 (141105990): regulator of nonsense transcripts 1 [K14326; EC 5.6.2.5, 5.6.2.3]
- UPF2 (141131798): regulator of nonsense transcripts 2 [K14327]
- UPF3B (141108095): regulator of nonsense transcripts 3 [K14328]
- UPF3A (141127876): regulator of nonsense transcripts 3 [K14328]
- KPNA6 (141128223): importin subunit alpha-6/7 [K15042]
- KPNA2 (141113834): importin subunit alpha-1/8 [K15043]
- KPNA7 (141146650): importin subunit alpha-1/8 [K15043]
- TNPO3 (141131719): transportin-3 [K15436]
- CSE1L (141113580): exportin-2 (importin alpha re-exporter) [K18423]
- XPO7 (141133114): exportin-7 [K18460]
- GLE1 (141109015): nucleoporin GLE1 [K18723]
- TNPO2 (141133372): transportin-2 [K18727]
- TNPO1 (141134922): transportin-1 [K18752]
- IPO4 (141145995): importin-4 [K20221]
- IPO5 (141127685): importin-5 [K20222]
- IPO7 (141111832): importin-7 [K20223]
- IPO9 (141128655): importin-9 [K20224]
- TMEM33 (141115942): transmembrane protein 33 [K20724]
- KPNA3 (141127042): importin subunit alpha-4/3 [K23583]
- KPNA4 (141139723): importin subunit alpha-4/3 [K23583]
- 141129441: importin subunit alpha-5 [K23940]
- AHCTF1 (141140553): protein ELYS [K25129]
- IPO11 (141134022): importin-11 [K25201]
- XPO4 (141127205): exportin-4 [K25203]
- XPO6 (141148801): exportin-6 [K25204]
